Flavonoid, isoflavonoid, and polyphenol metabolism in Lactobacillus salivarius GJ 24
Subsystem of AGORA2 Lactobacillus salivarius GJ 24, a genome-scale metabolic model of Lactobacillus salivarius GJ 24, version 2.01. It holds 16 reactions and 18 genes.
Reactions are grouped by the subsystem they have in other AGORA2 strains.

reaction | equation | compartment | EC | gene rule | PMID
AMZMT: S-Adenosyl-L-methionine:zymosterol C-methyltransferase | S-Adenosyl-L-methionine + zymosterol <-> S-Adenosyl-L-homocysteine + Fecosterol + H+ | cytoplasm | - | WP_003707892.1 or LSGJ_RS06005 | -
CARTNLMT: S-Adenosyl-L-methionine: Cycloartenol Methyltransferase | S-Adenosyl-L-methionine + Cycloartenol <-> 24-Methylenecycloartanol + S-Adenosyl-L-homocysteine + H+ | cytoplasm | - | LSGJ_RS06005 or WP_003707892.1 | -
SMTHFMT: S-Adenosyl-L-methionine:5,7,4-trihydroxyflavone 4-O-methyltransferase | S-Adenosyl-L-methionine + Apigenin <-> Acacetin + S-Adenosyl-L-homocysteine + H+ | cytoplasm | - | LSGJ_RS05215 or WP_003707682.1 | -
HCCOAHCLT: hydroxycinnamoyl-CoA:anthocyanidin 3,5-diglucoside 5-O-glucoside-6-O-hydroxycinnamoyltransferase | Caffeoyl-CoA + Pelargonidin 3,5-di-beta-D-glucoside <-> CoA + H+ + Pelargonidin 3-glucoside 5-caffeoylglucoside | cytoplasm | - | LSGJ_RS08510 | -
HCCOAHCMLT: hydroxycinnamoyl-CoA:anthocyanidin 3,5-diglucoside 5-O-glucoside-6-O-hydroxycinnamoyltransferase | Caffeoyl-CoA + Delphinidin 3,5-diglucoside <-> CoA + Delphinidin 3-glucoside 5-caffoyl-glucoside + H+ | cytoplasm | - | LSGJ_RS08510 | -
HCCOAHCT: hydroxycinnamoyl-CoA:anthocyanidin 3,5-diglucoside 5-O-glucoside-6-O-hydroxycinnamoyltransferase | 4-coumaroyl-CoA(4-) + Pelargonidin 3,5-di-beta-D-glucoside <-> Pelargonidin 3-O-beta-D-glucoside 5-O-(6-coumaroyl-beta-D-glucoside) + CoA | cytoplasm | - | LSGJ_RS08510 | -
HCLCOAHCT: hydroxycinnamoyl-CoA:anthocyanidin 3,5-diglucoside 5-O-glucoside-6-O-hydroxycinnamoyltransferase | 4-coumaroyl-CoA(4-) + Delphinidin 3,5-diglucoside <-> Delphinidin 3-O-beta-D-glucoside 5-O-(6-coumaroyl-beta-D-glucoside) + CoA | cytoplasm | - | LSGJ_RS08510 | -
HCMLCOAHCLT: hydroxycinnamoyl-CoA:anthocyanidin 3,5-diglucoside 5-O-glucoside-6-O-hydroxycinnamoyltransferase | Caffeoyl-CoA + Cyanin <-> Cyanidin 3-glucoside 5-caffeoylglucoside + CoA + H+ | cytoplasm | - | LSGJ_RS08510 | -
HCMLCOAHCT: hydroxycinnamoyl-CoA:anthocyanidin 3,5-diglucoside 5-O-glucoside-6-O-hydroxycinnamoyltransferase | 4-coumaroyl-CoA(4-) + Cyanin <-> Cyanidin 3-O-beta-D-glucoside 5-O-(6-coumaroyl-beta-D-glucoside) + CoA | cytoplasm | - | LSGJ_RS08510 | -
MNDLTOR: (R)-mandelate:NAD+ 2-oxidoreductase | NAD+ + (R)-Mandelate <-> Benzoylformate + H+ + NADH | cytoplasm | - | WP_003708420.1 or LSGJ_RS08530 | -
RCTRNLOR: (R)-(+)-Citronellal:NAD+ Oxidoreductase | H2O + NAD+ + (R)-(+)-Citronellal <-> Citronellate + 2 H+ + NADH | cytoplasm | - | WP_003708420.1 or LSGJ_RS08530 | -
SCTRNLOR: (S)-(-)-Citronellal:NAD+ Oxidoreductase | H2O + NAD+ + (S)-3,7-Dimethyloct-6-enal <-> Citronellate + 2 H+ + NADH | cytoplasm | - | LSGJ_RS08530 or WP_003708420.1 | -
TMCOR: thiomorpholine-3-carboxylate:NADP+ 5,6-oxidoreductase | NADP+ + Thiomorpholine 3-carboxylate <-> 3,4-Dehydrothiomorpholine-3-carboxylate + H+ + NADPH | cytoplasm | - | WP_004564141.1 or LSGJ_RS02520 or WP_004564117.1 or WP_004564067.1 or WP_003709552.1 | -
TMRPNCOR: thiomorpholine-3-carboxylate:NAD+ 5,6-oxidoreductase | NAD+ + Thiomorpholine 3-carboxylate <-> 3,4-Dehydrothiomorpholine-3-carboxylate + H+ + NADH | cytoplasm | - | WP_003709552.1 or WP_004564067.1 or WP_004564117.1 or WP_004564141.1 or LSGJ_RS02520 | -
VXNTHNNI: violaxanthin-neoxanthin isomerase (epoxide-opening) | Violaxanthin <-> Neoxanthin | cytoplasm | - | LSGJ_RS03885 or LSGJ_RS02550 or LSGJ_RS02480 or WP_003707237.1 or WP_003709590.1 or WP_003707875.1 | -
VXTHNNXI: violaxanthin-neoxanthin isomerase (epoxide-opening) | 9-cis-Neoxanthin <-> 9-cis-Violaxanthin | cytoplasm | - | WP_003707237.1 or WP_003709590.1 or WP_003707875.1 or LSGJ_RS03885 or LSGJ_RS02480 or LSGJ_RS02550 | -

Genes: WP_003707892.1, LSGJ_RS06005, LSGJ_RS08510, WP_003708420.1, LSGJ_RS08530, LSGJ_RS05215, WP_003707682.1, WP_004564141.1, LSGJ_RS02520, WP_004564117.1, WP_004564067.1, WP_003709552.1, LSGJ_RS03885, LSGJ_RS02550, LSGJ_RS02480, WP_003707237.1, WP_003709590.1, WP_003707875.1